A KEGG organism pathway
Organism: Brevipalpus obovatus (Eukaryotes > Animals > other Arthropods > Chelicerates)
Derived from the reference map by orthology, which does not show that the pathway is active here.
Only part of this genome's gene assignments is listed here.

[Genes]
blw (141854634): F-type H+-transporting ATPase subunit alpha [K02132]
ATPsynbeta (141856522): F-type H+-transporting ATPase subunit beta [K02133; EC 7.1.2.2]
ATPsyndelta (141855446): F-type H+-transporting ATPase subunit delta [K02134]
VhaSFD (141853872): V-type H+-transporting ATPase subunit H [K02144]
Vha55 (141857028): V-type H+-transporting ATPase subunit B [K02147]
141858351: V-type H+-transporting ATPase 21kDa proteolipid subunit [K03661]

Name of this pathway: Oxidative phosphorylation - Brevipalpus obovatus
KEGG pathway bobo00190
Class: Metabolism > Energy metabolism
